Organism: Solanum pennellii
Source: PlantRegMap
Method: promoter scan with the factor's binding motif, no further support

Genes with the motif in their promoter (1276):
Sopen00g001030, Sopen00g002670, Sopen00g002910, Sopen00g004360, Sopen00g005750, Sopen00g005940, Sopen00g006870, Sopen00g007720, Sopen00g008030, Sopen00g008050, Sopen00g009970, Sopen00g010140, Sopen00g010930, Sopen00g012630, Sopen00g012650, Sopen00g014020, Sopen01g001060, Sopen01g001220, Sopen01g001260, Sopen01g001650, Sopen01g002030, Sopen01g002370, Sopen01g002460, Sopen01g002780, Sopen01g002820,
Sopen01g003360, Sopen01g003370, Sopen01g003530, Sopen01g003850, Sopen01g004070, Sopen01g004260, Sopen01g004810, Sopen01g004980, Sopen01g005620, Sopen01g005890, Sopen01g006040, Sopen01g006110, Sopen01g006330, Sopen01g006700, Sopen01g006810, Sopen01g006890, Sopen01g006920, Sopen01g007010, Sopen01g007340, Sopen01g007430, Sopen01g007940, Sopen01g008140, Sopen01g008520, Sopen01g008860, Sopen01g008900,
Sopen01g009060, Sopen01g009500, Sopen01g009630, Sopen01g010200, Sopen01g010520, Sopen01g010710, Sopen01g011060, Sopen01g011240, Sopen01g011250, Sopen01g011820, Sopen01g011910, Sopen01g012100, Sopen01g012220, Sopen01g012550, Sopen01g012560, Sopen01g014060, Sopen01g014210, Sopen01g014760, Sopen01g015740, Sopen01g016200, Sopen01g016650, Sopen01g016660, Sopen01g018210, Sopen01g018390, Sopen01g018500,
Sopen01g018620, Sopen01g018720, Sopen01g018740, Sopen01g018960, Sopen01g019020, Sopen01g019030, Sopen01g019630, Sopen01g020740, Sopen01g022110, Sopen01g022210, Sopen01g022220, Sopen01g023040, Sopen01g024800, Sopen01g024830, Sopen01g025250, Sopen01g025260, Sopen01g025330, Sopen01g025650, Sopen01g025760, Sopen01g025780, Sopen01g027010, Sopen01g027250, Sopen01g027500, Sopen01g027620, Sopen01g028380,
Sopen01g028660, Sopen01g028850, Sopen01g029340, Sopen01g029470, Sopen01g029560, Sopen01g029570, Sopen01g029880, Sopen01g029910, Sopen01g029920, Sopen01g029970, Sopen01g030400, Sopen01g030690, Sopen01g030990, Sopen01g032120, Sopen01g032370, Sopen01g032480, Sopen01g032990, Sopen01g033190, Sopen01g033590, Sopen01g034160, Sopen01g034710, Sopen01g034810, Sopen01g035170, Sopen01g035540, Sopen01g036740,
Sopen01g036840, Sopen01g037000, Sopen01g037760, Sopen01g038790, Sopen01g038830, Sopen01g039190, Sopen01g039620, Sopen01g039630, Sopen01g039820, Sopen01g040490, Sopen01g040660, Sopen01g040720, Sopen01g040740, Sopen01g040940, Sopen01g041590, Sopen01g041600, Sopen01g041610, Sopen01g041630, Sopen01g041640, Sopen01g041670, Sopen01g041840, Sopen01g042070, Sopen01g042080, Sopen01g042090, Sopen01g042500,
Sopen01g042590, Sopen01g043280, Sopen01g043570, Sopen01g043710, Sopen01g044390, Sopen01g044670, Sopen01g044900, Sopen01g045440, Sopen01g045610, Sopen01g045620, Sopen01g045630, Sopen01g045800, Sopen01g045810, Sopen01g046240, Sopen01g046270, Sopen01g047640, Sopen01g047890, Sopen01g047940, Sopen01g048420, Sopen01g048460, Sopen01g048580, Sopen01g049230, Sopen01g049280, Sopen01g049650, Sopen01g049710,
Sopen01g049740, Sopen01g050180, Sopen01g050320, Sopen01g050530, Sopen01g050860, Sopen01g050870, Sopen01g051260, Sopen01g051270, Sopen01g051840, Sopen01g051920, Sopen01g051990, Sopen01g052480, Sopen01g052530, Sopen01g052610, Sopen01g052640, Sopen01g053630, Sopen01g053740, Sopen01g054100, Sopen01g054130, Sopen01g054400, Sopen02g001320, Sopen02g002030, Sopen02g002200, Sopen02g002360, Sopen02g003490,
Sopen02g003610, Sopen02g003660, Sopen02g005790, Sopen02g005860, Sopen02g006140, Sopen02g006210, Sopen02g006420, Sopen02g007110, Sopen02g007130, Sopen02g007450, Sopen02g007570, Sopen02g007820, Sopen02g007920, Sopen02g008330, Sopen02g009080, Sopen02g009220, Sopen02g009430, Sopen02g010290, Sopen02g010370, Sopen02g010450, Sopen02g010630, Sopen02g010950, Sopen02g011530, Sopen02g011590, Sopen02g011800,
Sopen02g012380, Sopen02g012500, Sopen02g012900, Sopen02g012970, Sopen02g013100, Sopen02g013230, Sopen02g013350, Sopen02g013690, Sopen02g014090, Sopen02g014250, Sopen02g014260, Sopen02g014640, Sopen02g014690, Sopen02g015050, Sopen02g015850, Sopen02g016310, Sopen02g016460, Sopen02g017060, Sopen02g017690, Sopen02g017740, Sopen02g017930, Sopen02g017940, Sopen02g018360, Sopen02g018750, Sopen02g018920,
Sopen02g019230, Sopen02g019310, Sopen02g019370, Sopen02g019620, Sopen02g019940, Sopen02g020010, Sopen02g020080, Sopen02g020270, Sopen02g020320, Sopen02g020570, Sopen02g020870, Sopen02g021910, Sopen02g022360, Sopen02g022770, Sopen02g022840, Sopen02g023080, Sopen02g023620, Sopen02g024010, Sopen02g024220, Sopen02g024310, Sopen02g024350, Sopen02g024720, Sopen02g025090, Sopen02g025530, Sopen02g025540,
Sopen02g025650, Sopen02g026830, Sopen02g027850, Sopen02g028250, Sopen02g029150, Sopen02g029330, Sopen02g029500, Sopen02g029740, Sopen02g029880, Sopen02g029990, Sopen02g030420, Sopen02g030980, Sopen02g031550, Sopen02g031880, Sopen02g032620, Sopen02g033130, Sopen02g033230, Sopen02g033290, Sopen02g034510, Sopen02g034850, Sopen02g035170, Sopen02g035200, Sopen02g035510, Sopen02g035590, Sopen02g035850,
Sopen02g036070, Sopen02g036170, Sopen02g036310, Sopen02g036920, Sopen02g037240, Sopen02g037710, Sopen02g039000, Sopen02g039100, Sopen03g001200, Sopen03g002750, Sopen03g002920, Sopen03g003270, Sopen03g003710, Sopen03g004450, Sopen03g004480, Sopen03g005230, Sopen03g005650, Sopen03g007350, Sopen03g007380, Sopen03g007390, Sopen03g007660, Sopen03g008130, Sopen03g008550, Sopen03g008910, Sopen03g009300,
Sopen03g009480, Sopen03g009730, Sopen03g010570, Sopen03g011550, Sopen03g011560, Sopen03g012150, Sopen03g012440, Sopen03g013140, Sopen03g014210, Sopen03g014750, Sopen03g015260, Sopen03g015300, Sopen03g015540, Sopen03g015610, Sopen03g016460, Sopen03g017160, Sopen03g017260, Sopen03g017570, Sopen03g018180, Sopen03g018470, Sopen03g018830, Sopen03g019010, Sopen03g019050, Sopen03g019140, Sopen03g019260,
Sopen03g019590, Sopen03g019680, Sopen03g020100, Sopen03g020340, Sopen03g020360, Sopen03g020680, Sopen03g021470, Sopen03g022070, Sopen03g022230, Sopen03g022980, Sopen03g024210, Sopen03g024360, Sopen03g024480, Sopen03g024510, Sopen03g025050, Sopen03g025230, Sopen03g025430, Sopen03g025470, Sopen03g025520, Sopen03g026050, Sopen03g026240, Sopen03g026270, Sopen03g026930, Sopen03g028360, Sopen03g028740,
Sopen03g028760, Sopen03g028870, Sopen03g029000, Sopen03g029190, Sopen03g029350, Sopen03g029430, Sopen03g029720, Sopen03g029940, Sopen03g030220, Sopen03g030580, Sopen03g030590, Sopen03g030970, Sopen03g032050, Sopen03g033220, Sopen03g033390, Sopen03g033540, Sopen03g033600, Sopen03g033610, Sopen03g033810, Sopen03g033960, Sopen03g034220, Sopen03g034270, Sopen03g034670, Sopen03g035510, Sopen03g035540,
Sopen03g035990, Sopen03g036050, Sopen03g036190, Sopen03g036430, Sopen03g036780, Sopen03g037010, Sopen03g037250, Sopen03g037500, Sopen03g037890, Sopen03g037900, Sopen03g038200, Sopen03g038270, Sopen03g038760, Sopen03g039040, Sopen03g039200, Sopen03g039300, Sopen03g039770, Sopen03g040090, Sopen03g040310, Sopen03g041740, Sopen04g001060, Sopen04g001170, Sopen04g001210, Sopen04g001260, Sopen04g001810,
Sopen04g002810, Sopen04g002870, Sopen04g003320, Sopen04g003470, Sopen04g004080, Sopen04g004110, Sopen04g004230, Sopen04g004370, Sopen04g004620, Sopen04g004640, Sopen04g004670, Sopen04g004710, Sopen04g004730, Sopen04g006180, Sopen04g006240, Sopen04g006310, Sopen04g007340, Sopen04g007380, Sopen04g008090, Sopen04g009140, Sopen04g009370, Sopen04g009510, Sopen04g009790, Sopen04g010140, Sopen04g010170,
Sopen04g010620, Sopen04g010630, Sopen04g010710, Sopen04g010900, Sopen04g011410, Sopen04g011560, Sopen04g011720, Sopen04g011980, Sopen04g012210, Sopen04g012240, Sopen04g012680, Sopen04g013780, Sopen04g013900, Sopen04g014890, Sopen04g015560, Sopen04g015800, Sopen04g015900, Sopen04g015940, Sopen04g015960, Sopen04g016090, Sopen04g016940, Sopen04g017660, Sopen04g017960, Sopen04g018210, Sopen04g019600,
Sopen04g019660, Sopen04g020090, Sopen04g020440, Sopen04g020640, Sopen04g021290, Sopen04g021500, Sopen04g022010, Sopen04g023750, Sopen04g024190, Sopen04g024410, Sopen04g024470, Sopen04g024690, Sopen04g025320, Sopen04g025850, Sopen04g026080, Sopen04g026200, Sopen04g026230, Sopen04g026380, Sopen04g026410, Sopen04g026440, Sopen04g027670, Sopen04g027750, Sopen04g028830, Sopen04g028840, Sopen04g029050,
Sopen04g029060, Sopen04g030180, Sopen04g030780, Sopen04g031100, Sopen04g031200, Sopen04g031270, Sopen04g031430, Sopen04g032010, Sopen04g032570, Sopen04g032730, Sopen04g032770, Sopen04g033780, Sopen04g033950, Sopen04g034500, Sopen04g034830, Sopen04g034970, Sopen04g035290, Sopen04g035460, Sopen04g035510, Sopen04g035570, Sopen04g035690, Sopen04g035880, Sopen04g035900, Sopen04g035910, Sopen04g036030,
Sopen05g001280, Sopen05g001300, Sopen05g001490, Sopen05g001850, Sopen05g002220, Sopen05g002540, Sopen05g002870, Sopen05g003620, Sopen05g004090, Sopen05g004500, Sopen05g004850, Sopen05g005050, Sopen05g005540, Sopen05g005610, Sopen05g005790, Sopen05g005870, Sopen05g006520, Sopen05g006570, Sopen05g006590, Sopen05g006640, Sopen05g006700, Sopen05g007140, Sopen05g007250, Sopen05g007620, Sopen05g008620,
Sopen05g008670, Sopen05g009420, Sopen05g011410, Sopen05g012440, Sopen05g012640, Sopen05g012980, Sopen05g013530, Sopen05g014740, Sopen05g016250, Sopen05g016790, Sopen05g016910, Sopen05g017600, Sopen05g017730, Sopen05g017900, Sopen05g018550, Sopen05g018760, Sopen05g019840, Sopen05g020670, Sopen05g020800, Sopen05g021180, Sopen05g021520, Sopen05g022050, Sopen05g022580, Sopen05g023000, Sopen05g023160,
Sopen05g023300, Sopen05g023700, Sopen05g023810, Sopen05g024280, Sopen05g024640, Sopen05g024900, Sopen05g025190, Sopen05g025220, Sopen05g025280, Sopen05g025750, Sopen05g025850, Sopen05g025960, Sopen05g026260, Sopen05g026270, Sopen05g026890, Sopen05g027230, Sopen05g027390, Sopen05g027500, Sopen05g027780, Sopen05g027790, Sopen05g028860, Sopen05g029100, Sopen05g029120, Sopen05g030010, Sopen05g030730,
Sopen05g030770, Sopen05g031280, Sopen05g031480, Sopen05g031770, Sopen05g032580, Sopen05g032680, Sopen05g033270, Sopen05g033280, Sopen05g033490, Sopen05g033550, Sopen05g033640, Sopen05g034040, Sopen05g034090, Sopen05g034170, Sopen05g034320, Sopen05g034480, Sopen06g001410, Sopen06g001510, Sopen06g001890, Sopen06g002840, Sopen06g003540, Sopen06g003890, Sopen06g003970, Sopen06g004560, Sopen06g004640,
Sopen06g005860, Sopen06g006100, Sopen06g006400, Sopen06g006870, Sopen06g007360, Sopen06g008130, Sopen06g008670, Sopen06g009440, Sopen06g010260, Sopen06g011370, Sopen06g011490, Sopen06g011860, Sopen06g011910, Sopen06g012310, Sopen06g012380, Sopen06g012390, Sopen06g012710, Sopen06g012860, Sopen06g013720, Sopen06g013740, Sopen06g013940, Sopen06g014110, Sopen06g014190, Sopen06g014400, Sopen06g014600,
Sopen06g015060, Sopen06g016050, Sopen06g016270, Sopen06g016730, Sopen06g016750, Sopen06g018400, Sopen06g018810, Sopen06g018900, Sopen06g019210, Sopen06g019260, Sopen06g019610, Sopen06g019870, Sopen06g019900, Sopen06g020710, Sopen06g020730, Sopen06g021310, Sopen06g022410, Sopen06g023830, Sopen06g024240, Sopen06g024690, Sopen06g025280, Sopen06g025450, Sopen06g025460, Sopen06g025720, Sopen06g026070,
Sopen06g026360, Sopen06g026710, Sopen06g027160, Sopen06g027270, Sopen06g027480, Sopen06g027680, Sopen06g027960, Sopen06g027970, Sopen06g028050, Sopen06g028440, Sopen06g028580, Sopen06g028790, Sopen06g028880, Sopen06g030040, Sopen06g030770, Sopen06g030800, Sopen06g031060, Sopen06g031340, Sopen06g031430, Sopen06g031490, Sopen06g031530, Sopen06g032290, Sopen06g032320, Sopen06g032350, Sopen06g033400,
Sopen06g033450, Sopen06g033510, Sopen06g033570, Sopen06g035030, Sopen06g035150, Sopen07g001370, Sopen07g001970, Sopen07g002270, Sopen07g002300, Sopen07g002350, Sopen07g002360, Sopen07g002540, Sopen07g002580, Sopen07g002670, Sopen07g003180, Sopen07g003650, Sopen07g003920, Sopen07g004490, Sopen07g004960, Sopen07g005260, Sopen07g005390, Sopen07g005410, Sopen07g005430, Sopen07g006160, Sopen07g006210,
Sopen07g006500, Sopen07g007070, Sopen07g007470, Sopen07g007860, Sopen07g007890, Sopen07g008080, Sopen07g008550, Sopen07g009200, Sopen07g011220, Sopen07g011460, Sopen07g011520, Sopen07g011680, Sopen07g011690, Sopen07g011760, Sopen07g012600, Sopen07g013050, Sopen07g013110, Sopen07g013120, Sopen07g013400, Sopen07g014960, Sopen07g014970, Sopen07g015070, Sopen07g015210, Sopen07g015410, Sopen07g015740,
Sopen07g016510, Sopen07g017180, Sopen07g017300, Sopen07g017510, Sopen07g017910, Sopen07g018270, Sopen07g018390, Sopen07g018400, Sopen07g018490, Sopen07g019010, Sopen07g019190, Sopen07g019650, Sopen07g019840, Sopen07g020940, Sopen07g021050, Sopen07g021920, Sopen07g022810, Sopen07g023180, Sopen07g023710, Sopen07g024120, Sopen07g024380, Sopen07g024410, Sopen07g024630, Sopen07g024920, Sopen07g024950,
Sopen07g024960, Sopen07g024990, Sopen07g025670, Sopen07g025740, Sopen07g026390, Sopen07g026570, Sopen07g026640, Sopen07g027660, Sopen07g028180, Sopen07g028190, Sopen07g028240, Sopen07g028250, Sopen07g028320, Sopen07g028690, Sopen07g029090, Sopen07g029640, Sopen07g029650, Sopen07g031340, Sopen07g032040, Sopen07g032190, Sopen07g032500, Sopen07g032800, Sopen07g033150, Sopen07g033340, Sopen07g034670,
Sopen08g001060, Sopen08g001200, Sopen08g001300, Sopen08g001480, Sopen08g001640, Sopen08g001810, Sopen08g002480, Sopen08g002550, Sopen08g002990, Sopen08g003300, Sopen08g003390, Sopen08g003610, Sopen08g003900, Sopen08g003980, Sopen08g004070, Sopen08g004140, Sopen08g004490, Sopen08g004830, Sopen08g005400, Sopen08g007880, Sopen08g007990, Sopen08g008000, Sopen08g008360, Sopen08g008450, Sopen08g008730,
Sopen08g008740, Sopen08g008790, Sopen08g009080, Sopen08g009260, Sopen08g009340, Sopen08g009350, Sopen08g009570, Sopen08g009970, Sopen08g011400, Sopen08g011530, Sopen08g011860, Sopen08g011890, Sopen08g011950, Sopen08g012110, Sopen08g012250, Sopen08g012280, Sopen08g013670, Sopen08g014220, Sopen08g014300, Sopen08g014490, Sopen08g015050, Sopen08g015220, Sopen08g016440, Sopen08g016880, Sopen08g016910,
Sopen08g016960, Sopen08g017030, Sopen08g017190, Sopen08g017300, Sopen08g017840, Sopen08g017860, Sopen08g018300, Sopen08g018690, Sopen08g020350, Sopen08g020490, Sopen08g020510, Sopen08g021000, Sopen08g021630, Sopen08g022640, Sopen08g024110, Sopen08g024130, Sopen08g024310, Sopen08g024440, Sopen08g024540, Sopen08g025330, Sopen08g025510, Sopen08g025760, Sopen08g026220, Sopen08g026580, Sopen08g026940,
Sopen08g027760, Sopen08g027890, Sopen08g027930, Sopen08g028280, Sopen08g028500, Sopen08g028610, Sopen08g028620, Sopen08g028820, Sopen08g028990, Sopen08g029060, Sopen08g029280, Sopen08g029780, Sopen08g030170, Sopen08g030290, Sopen08g030560, Sopen08g030960, Sopen08g031320, Sopen08g031350, Sopen09g001050, Sopen09g001470, Sopen09g001660, Sopen09g001920, Sopen09g002540, Sopen09g002950, Sopen09g003080,
Sopen09g003110, Sopen09g003420, Sopen09g003660, Sopen09g003960, Sopen09g004300, Sopen09g005950, Sopen09g005980, Sopen09g006020, Sopen09g006100, Sopen09g006730, Sopen09g006830, Sopen09g007130, Sopen09g007160, Sopen09g007390, Sopen09g007720, Sopen09g009460, Sopen09g009480, Sopen09g010040, Sopen09g010150, Sopen09g011020, Sopen09g011740, Sopen09g011820, Sopen09g012030, Sopen09g013130, Sopen09g013260,
Sopen09g014160, Sopen09g014250, Sopen09g014490, Sopen09g014510, Sopen09g016690, Sopen09g016970, Sopen09g018010, Sopen09g018220, Sopen09g018430, Sopen09g018740, Sopen09g018930, Sopen09g019130, Sopen09g019170, Sopen09g019390, Sopen09g020290, Sopen09g021390, Sopen09g021870, Sopen09g022200, Sopen09g022290, Sopen09g022520, Sopen09g023940, Sopen09g024090, Sopen09g024130, Sopen09g024320, Sopen09g024630,
Sopen09g024790, Sopen09g024910, Sopen09g024930, Sopen09g025050, Sopen09g025990, Sopen09g026390, Sopen09g026400, Sopen09g026570, Sopen09g026670, Sopen09g026930, Sopen09g027940, Sopen09g028240, Sopen09g029630, Sopen09g031070, Sopen09g031180, Sopen09g031230, Sopen09g031520, Sopen09g031600, Sopen09g031950, Sopen09g032840, Sopen09g033220, Sopen09g034660, Sopen09g034670, Sopen09g034830, Sopen09g034970,
Sopen09g035370, Sopen09g036100, Sopen09g036150, Sopen09g036220, Sopen10g001700, Sopen10g003020, Sopen10g003340, Sopen10g003360, Sopen10g003560, Sopen10g004290, Sopen10g005450, Sopen10g005590, Sopen10g005630, Sopen10g006050, Sopen10g006610, Sopen10g006620, Sopen10g006630, Sopen10g006640, Sopen10g006690, Sopen10g007960, Sopen10g008310, Sopen10g008540, Sopen10g008580, Sopen10g008770, Sopen10g008950,
Sopen10g009590, Sopen10g009750, Sopen10g010140, Sopen10g010190, Sopen10g010480, Sopen10g010630, Sopen10g010780, Sopen10g010820, Sopen10g011200, Sopen10g011210, Sopen10g011470, Sopen10g012500, Sopen10g012560, Sopen10g012580, Sopen10g012690, Sopen10g013020, Sopen10g013040, Sopen10g014000, Sopen10g014300, Sopen10g014310, Sopen10g014960, Sopen10g015370, Sopen10g015430, Sopen10g015680, Sopen10g015830,
Sopen10g017110, Sopen10g017250, Sopen10g018470, Sopen10g018480, Sopen10g018640, Sopen10g018990, Sopen10g019650, Sopen10g020300, Sopen10g020620, Sopen10g020890, Sopen10g021210, Sopen10g021440, Sopen10g022000, Sopen10g022540, Sopen10g022570, Sopen10g022680, Sopen10g022870, Sopen10g023400, Sopen10g023880, Sopen10g023910, Sopen10g023980, Sopen10g024230, Sopen10g024240, Sopen10g024820, Sopen10g025220,
Sopen10g025380, Sopen10g025390, Sopen10g025990, Sopen10g026130, Sopen10g026400, Sopen10g026640, Sopen10g026650, Sopen10g026740, Sopen10g027040, Sopen10g027610, Sopen10g028450, Sopen10g028570, Sopen10g028980, Sopen10g029260, Sopen10g029520, Sopen10g029930, Sopen10g030220, Sopen10g030490, Sopen10g030860, Sopen10g031020, Sopen10g031120, Sopen10g031780, Sopen10g031970, Sopen10g032490, Sopen10g032590,
Sopen10g032610, Sopen10g033080, Sopen10g033090, Sopen10g033400, Sopen10g033800, Sopen10g034070, Sopen10g034380, Sopen10g035240, Sopen10g035410, Sopen10g035480, Sopen11g001130, Sopen11g001140, Sopen11g001690, Sopen11g002620, Sopen11g002700, Sopen11g002720, Sopen11g002830, Sopen11g003240, Sopen11g003250, Sopen11g003280, Sopen11g003380, Sopen11g003640, Sopen11g003680, Sopen11g005220, Sopen11g005230,
Sopen11g005420, Sopen11g005500, Sopen11g006330, Sopen11g006340, Sopen11g008180, Sopen11g008950, Sopen11g008960, Sopen11g010010, Sopen11g010940, Sopen11g011000, Sopen11g011190, Sopen11g011490, Sopen11g011570, Sopen11g012240, Sopen11g012270, Sopen11g012320, Sopen11g012450, Sopen11g012770, Sopen11g013430, Sopen11g013480, Sopen11g013890, Sopen11g014320, Sopen11g014810, Sopen11g014850, Sopen11g015040,
Sopen11g015210, Sopen11g016170, Sopen11g016180, Sopen11g016220, Sopen11g016300, Sopen11g016990, Sopen11g017860, Sopen11g018140, Sopen11g018360, Sopen11g018470, Sopen11g018640, Sopen11g019740, Sopen11g019850, Sopen11g020120, Sopen11g020170, Sopen11g020960, Sopen11g021270, Sopen11g021760, Sopen11g022040, Sopen11g022110, Sopen11g022180, Sopen11g022410, Sopen11g022660, Sopen11g023210, Sopen11g023750,
Sopen11g024150, Sopen11g024210, Sopen11g024830, Sopen11g025170, Sopen11g025290, Sopen11g025490, Sopen11g025780, Sopen11g026400, Sopen11g027310, Sopen11g027320, Sopen11g027440, Sopen11g027610, Sopen11g028370, Sopen11g028380, Sopen11g028420, Sopen11g028520, Sopen11g028660, Sopen11g029220, Sopen11g029230, Sopen11g029880, Sopen11g030620, Sopen11g030810, Sopen11g030890, Sopen12g001890, Sopen12g002130,
Sopen12g003040, Sopen12g003080, Sopen12g003640, Sopen12g004580, Sopen12g004700, Sopen12g004950, Sopen12g004960, Sopen12g005690, Sopen12g006160, Sopen12g006800, Sopen12g007220, Sopen12g007700, Sopen12g007790, Sopen12g008060, Sopen12g008180, Sopen12g008300, Sopen12g008520, Sopen12g008860, Sopen12g008950, Sopen12g010760, Sopen12g010970, Sopen12g010980, Sopen12g010990, Sopen12g011070, Sopen12g011240,
Sopen12g011340, Sopen12g011500, Sopen12g011670, Sopen12g011750, Sopen12g011780, Sopen12g012390, Sopen12g012540, Sopen12g012770, Sopen12g012910, Sopen12g013180, Sopen12g013550, Sopen12g013570, Sopen12g013650, Sopen12g015200, Sopen12g015280, Sopen12g015810, Sopen12g015890, Sopen12g016450, Sopen12g016630, Sopen12g017040, Sopen12g017210, Sopen12g017460, Sopen12g018750, Sopen12g018920, Sopen12g019180,
Sopen12g020200, Sopen12g020670, Sopen12g020860, Sopen12g021090, Sopen12g021150, Sopen12g021450, Sopen12g021460, Sopen12g022920, Sopen12g023010, Sopen12g023190, Sopen12g023420, Sopen12g023920, Sopen12g024070, Sopen12g024140, Sopen12g024300, Sopen12g024650, Sopen12g025370, Sopen12g025620, Sopen12g025880, Sopen12g025990, Sopen12g026080, Sopen12g026410, Sopen12g026600, Sopen12g026610, Sopen12g026690,
Sopen12g026920, Sopen12g027110, Sopen12g027200, Sopen12g027790, Sopen12g028030, Sopen12g028050, Sopen12g029050, Sopen12g029100, Sopen12g029250, Sopen12g029270, Sopen12g029720, Sopen12g030350, Sopen12g031430, Sopen12g031620, Sopen12g031630, Sopen12g031690, Sopen12g031940, Sopen12g032850, Sopen12g033150, Sopen12g033520, Sopen12g033900, Sopen12g033930, Sopen12g034280, Sopen12g034520, Sopen12g034540,
Sopen12g034660

Regulon: Sopen11g005370 targets
